Secondary metabolism > terpenoids > methylerythritol phosphate (MEP) pathway > 1-deoxy-D-xylulose 5-phosphate synthase (DXS)
Coffea canephora, MapMan bin assignment (PLAZA 5.0)

Identifier: 9.1.2.2
Parent bin: Secondary metabolism > terpenoids > methylerythritol phosphate (MEP) pathway

Genes assigned to this bin (4):
- Cc07_g13880
- Cc03_g02540
- Cc11_g01700
- Cc06_g13680
